heme a biosynthesis

Organism: Volvox carteri
Source: VcarteriCyc enzyme list, placed on PMN pathways by enzyme name (computationally predicted pathway/genome database)

Identifier: PWY-7856
Pathway class: Heme Biosynthesis
Linked pathways: protoheme -> heme b biosynthesis II (oxygen-independent) -> heme b biosynthesis I (aerobic)
Evidence in the reference record: experimental

Reaction steps:
1. protoheme + (2E,6E)-farnesyl diphosphate + H2O => ferroheme o + diphosphate (EC 2.5.1.141; HEMEOSYN-RXN)
   enzyme: heme o biosynthesis, encoded by Vocar.0006s0334
2. ferroheme o + H2O + an oxidized electron carrier => ferroheme i + a reduced two electron carrier (RXN-18428)
   enzyme: heme a synthase, encoded by Vocar.0004s0498
3. ferroheme i + H2O + an oxidized electron carrier => hydroxyferroheme i + a reduced two electron carrier (RXN-18430)
   enzyme: heme a synthase, encoded by Vocar.0004s0498
4. hydroxyferroheme i => ferroheme a + H2O (RXN-18431; spontaneous)

Genes (2): Vocar.0006s0334, Vocar.0004s0498
